MapMan bin: RNA processing > pre-mRNA splicing > spliceosome-associated non-snRNP factor activities > splicing factor (NSR)
Species: Helianthus annuus
Database: MapMan bin assignment (PLAZA 5.0)
Identifier: 16.2.6.6
Parent bin: RNA processing > pre-mRNA splicing > spliceosome-associated non-snRNP factor activities

Genes assigned to this bin (3):
- HanXRQChr06g0175611
- HanXRQChr05g0161681
- HanXRQChr12g0358771
